Clusters of the STRING functional association network
Organism: Bombyx mori
Each line gives the genes, then the name.

H9IUW2_BOMMO, H9J4U1_BOMMO, H9J4U3_BOMMO, H9J4U4_BOMMO, H9J4U5_BOMMO, H9J6B6_BOMMO, H9J7Y8_BOMMO, H9J965_BOMMO, H9J966_BOMMO, H9J968_BOMMO, H9J970_BOMMO, H9J9A7_BOMMO, H9JAQ8_BOMMO, H9JL34_BOMMO, H9JQ77_BOMMO, H9JQR5_BOMMO, H9JQR6_BOMMO -> Ion transport by P-type ATPases
H9J4U3_BOMMO, H9J4U4_BOMMO, H9J6B6_BOMMO, H9J7Y8_BOMMO, H9J965_BOMMO, H9J966_BOMMO, H9J968_BOMMO, H9J970_BOMMO, H9J9A7_BOMMO, H9JQ77_BOMMO, H9JQR6_BOMMO -> Cellular sodium ion homeostasis, and P-type calcium transporter activity
H9J6B6_BOMMO, H9J968_BOMMO, H9J970_BOMMO, H9J9A7_BOMMO, H9JQ77_BOMMO -> Cellular sodium ion homeostasis
H9J4U1_BOMMO, H9J4U5_BOMMO, H9JAQ8_BOMMO, H9JL34_BOMMO, H9JQR5_BOMMO -> P-type calcium transporter activity
H9J0G0_BOMMO, H9J1D0_BOMMO, H9J8N8_BOMMO, H9J8N9_BOMMO, H9JTK8_BOMMO -> Phospholipid-translocating P-type ATPase C-terminal, and ATPase-coupled intramembrane lipid transporter activity
H9IT67_BOMMO, H9J7L2_BOMMO, H9J8F4_BOMMO, H9J8F5_BOMMO, H9J9G9_BOMMO -> Transmembrane protein dislocase activity, and Calcium activated cation channel activity
H9ITW5_BOMMO, H9J013_BOMMO, H9JNA3_BOMMO, H9JNA4_BOMMO, H9JVT3_BOMMO -> Cobalamin (Cbl) metabolism, and Thyroxine biosynthesis
H9IX74_BOMMO, H9IXZ5_BOMMO, H9IXZ6_BOMMO, H9IZS6_BOMMO, H9J3X7_BOMMO, H9J4Y0_BOMMO, H9J5K4_BOMMO, H9J5K5_BOMMO, H9J8M0_BOMMO, H9J9H1_BOMMO, H9JA37_BOMMO, H9JAS3_BOMMO, DAT, H9JES9_BOMMO, H9JET0_BOMMO, H9JLX6_BOMMO, H9JNI2_BOMMO, H9JPK9_BOMMO, H9JQZ2_BOMMO, H9JQZ3_BOMMO, H9JRU7_BOMMO, H9JRU8_BOMMO, H9JT30_BOMMO, H9JT31_BOMMO -> Sodium:neurotransmitter symporter family, and Membrane disassembly
H9IX74_BOMMO, H9IXZ5_BOMMO, H9IXZ6_BOMMO, H9J5K4_BOMMO, H9J5K5_BOMMO, H9J8M0_BOMMO, H9JA37_BOMMO, H9JRU7_BOMMO, H9JT30_BOMMO, H9JT31_BOMMO -> Mixed, incl. Membrane disassembly, and Calcium ion import across plasma membrane
H9J5K4_BOMMO, H9J5K5_BOMMO, H9J8M0_BOMMO, H9JT30_BOMMO, H9JT31_BOMMO -> Calcium ion import across plasma membrane, and Vitamin B2 (riboflavin) metabolism
H9J3X7_BOMMO, H9J4Y0_BOMMO, H9J9H1_BOMMO, H9JAS3_BOMMO, DAT, H9JES9_BOMMO, H9JET0_BOMMO, H9JLX6_BOMMO, H9JQZ2_BOMMO, H9JQZ3_BOMMO -> Sodium:neurotransmitter symporter family
H9JES9_BOMMO, H9JET0_BOMMO, H9JLX6_BOMMO, H9JQZ2_BOMMO, H9JQZ3_BOMMO -> Sodium:neurotransmitter symporter family
H9IT33_BOMMO, H9ITF8_BOMMO, H9ITU5_BOMMO, H9ITV8_BOMMO, H9IXJ4_BOMMO, H9IXJ5_BOMMO, H9IXU0_BOMMO, H9IXU1_BOMMO, H9IYA6_BOMMO, H9IYY6_BOMMO, H9IZF1_BOMMO, H9IZF2_BOMMO, H9IZF3_BOMMO, H9IZM4_BOMMO, H9J003_BOMMO, H9J004_BOMMO, H9J0V1_BOMMO, H9J2X5_BOMMO, H9J432_BOMMO, H9J433_BOMMO, H9J7H6_BOMMO, H9J7V8_BOMMO, H9J913_BOMMO, H9J9L0_BOMMO, H9J9L1_BOMMO, H9J9L4_BOMMO, H9JA18_BOMMO, H9JAL6_BOMMO, H9JAW4_BOMMO, H9JC48_BOMMO, H9JCJ6_BOMMO, H9JD90_BOMMO, H9JHR0_BOMMO, H9JHY7_BOMMO, H9JLK3_BOMMO, H9JP15_BOMMO, H9JQ39_BOMMO, H9JQ94_BOMMO, mtch -> Solute:cation antiporter activity, and Mitochondrial carrier protein
H9ITF8_BOMMO, H9ITU5_BOMMO, H9ITV8_BOMMO, H9IXJ4_BOMMO, H9IXJ5_BOMMO, H9IXU0_BOMMO, H9IXU1_BOMMO, H9IYA6_BOMMO, H9IZF1_BOMMO, H9IZF2_BOMMO, H9IZF3_BOMMO, H9J2X5_BOMMO, H9J432_BOMMO, H9J433_BOMMO, H9J7V8_BOMMO, H9J913_BOMMO, H9J9L0_BOMMO, H9J9L1_BOMMO, H9J9L4_BOMMO, H9JA18_BOMMO, H9JAW4_BOMMO, H9JLK3_BOMMO, H9JP15_BOMMO, H9JQ94_BOMMO -> Solute:cation antiporter activity, and Bicarbonate transporters
H9IXU0_BOMMO, H9IXU1_BOMMO, H9IZF1_BOMMO, H9IZF2_BOMMO, H9IZF3_BOMMO, H9J2X5_BOMMO, H9J7V8_BOMMO, H9J913_BOMMO, H9JA18_BOMMO, H9JAW4_BOMMO, H9JP15_BOMMO, H9JQ94_BOMMO -> Mixed, incl. Antiport, and Bicarbonate transporters
H9J2X5_BOMMO, H9J7V8_BOMMO, H9J913_BOMMO, H9JP15_BOMMO, H9JQ94_BOMMO -> Voltage gated chloride channel, and HCO3- transporter family
H9ITF8_BOMMO, H9ITU5_BOMMO, H9ITV8_BOMMO, H9IXJ4_BOMMO, H9IXJ5_BOMMO, H9IYA6_BOMMO, H9J432_BOMMO, H9J433_BOMMO, H9J9L0_BOMMO, H9J9L1_BOMMO, H9J9L4_BOMMO, H9JLK3_BOMMO -> Cation:cation antiporter activity
H9ITU5_BOMMO, H9IXJ4_BOMMO, H9IXJ5_BOMMO, H9J9L1_BOMMO, H9JLK3_BOMMO -> Calcium, potassium:sodium antiporter activity, and Brush border
H9IT33_BOMMO, H9IYY6_BOMMO, H9IZM4_BOMMO, H9J003_BOMMO, H9J004_BOMMO, H9J0V1_BOMMO, H9J7H6_BOMMO, H9JC48_BOMMO, H9JCJ6_BOMMO, H9JD90_BOMMO, H9JHR0_BOMMO, H9JHY7_BOMMO, H9JQ39_BOMMO, mtch -> Mitochondrial carrier protein, and protein-L-isoaspartate (D-aspartate) O-methyltransferase activity
H9IT33_BOMMO, H9J7H6_BOMMO, H9JC48_BOMMO, H9JCJ6_BOMMO, H9JHR0_BOMMO, H9JHY7_BOMMO, mtch -> Mixed, incl. Thiosulfate transport, and RNA acetylation
H9J1H0_BOMMO, H9JEU5_BOMMO, H9JEU6_BOMMO, H9JEX5_BOMMO, H9JVL6_BOMMO -> Carbonate dehydratase activity
H9IS86_BOMMO, H9ITG5_BOMMO, H9ITI5_BOMMO, H9IVH7_BOMMO, H9IW41_BOMMO, H9IW42_BOMMO, H9IZA6_BOMMO, H9J1S7_BOMMO, H9J292_BOMMO, H9J293_BOMMO, H9J2D0_BOMMO, H9J4Y4_BOMMO, H9J7I3_BOMMO, H9J824_BOMMO, H9J8B0_BOMMO, H9JHD1_BOMMO, H9JJ88_BOMMO, SDR39U1, H9JS58_BOMMO -> Mixed, incl. Chloride ion homeostasis, and eNOS activation
H9IW41_BOMMO, H9IW42_BOMMO, H9IZA6_BOMMO, H9J1S7_BOMMO, H9J292_BOMMO, H9J293_BOMMO, H9J4Y4_BOMMO -> Chloride ion homeostasis
H9ITI5_BOMMO, H9IVH7_BOMMO, H9J2D0_BOMMO, H9J824_BOMMO, H9J8B0_BOMMO, H9JHD1_BOMMO, SDR39U1 -> Mixed, incl. eNOS activation, and Sodium-independent organic anion transport
H9ITG0_BOMMO, H9ITG2_BOMMO, H9IW63_BOMMO, H9IWM3_BOMMO, H9IWS8_BOMMO, H9IXK7_BOMMO, H9IXK9_BOMMO, H9IXL0_BOMMO, H9IXL1_BOMMO, Nwk, H9IXL4_BOMMO, H9IXP1_BOMMO, H9IY84_BOMMO, H9J214_BOMMO, H9J215_BOMMO, H9J2M5_BOMMO, Os, H9J403_BOMMO, H9J404_BOMMO, H9J5Y8_BOMMO, H9J620_BOMMO, H9J7X2_BOMMO, H9JAN6_BOMMO, H9JAQ9_BOMMO, H9JCD6_BOMMO, H9JCD7_BOMMO, NAChRa9, H9JEF1_BOMMO, H9JEU1_BOMMO, H9JIJ5_BOMMO, H9JIQ9_BOMMO, H9JNU3_BOMMO, H9JNU4_BOMMO, H9JP99_BOMMO, H9JRT4_BOMMO, H9JRT6_BOMMO, H9JRT7_BOMMO, H9JRV0_BOMMO, H9JRV1_BOMMO, H9JS08_BOMMO, H9JS09_BOMMO, H9JTQ2_BOMMO, H9JTV6_BOMMO, H9JU47_BOMMO, H9JUX3_BOMMO, H9JVN3_BOMMO, H9JXD5_BOMMO, H9JY22_BOMMO, H9JY23_BOMMO, Q2F5W7_BOMMO, Hsp19.9 -> Mixed, incl. GTPase activator activity, and Myosin filament assembly
H9ITG0_BOMMO, H9ITG2_BOMMO, H9IW63_BOMMO, H9IWM3_BOMMO, H9IWS8_BOMMO, H9IXK7_BOMMO, H9IXK9_BOMMO, Nwk, H9IXL4_BOMMO, H9IY84_BOMMO, H9J214_BOMMO, H9J215_BOMMO, H9J2M5_BOMMO, Os, H9J403_BOMMO, H9J404_BOMMO, H9J5Y8_BOMMO, H9J620_BOMMO, H9J7X2_BOMMO, H9JAN6_BOMMO, H9JAQ9_BOMMO, H9JCD6_BOMMO, H9JCD7_BOMMO, NAChRa9, H9JEU1_BOMMO, H9JIJ5_BOMMO, H9JIQ9_BOMMO, H9JNU3_BOMMO, H9JNU4_BOMMO, H9JP99_BOMMO, H9JS08_BOMMO, H9JS09_BOMMO, H9JTQ2_BOMMO, H9JTV6_BOMMO, H9JU47_BOMMO, H9JUX3_BOMMO, H9JVN3_BOMMO, H9JY22_BOMMO, H9JY23_BOMMO, Q2F5W7_BOMMO, Hsp19.9 -> Mixed, incl. GTPase activator activity, and Myosin filament assembly
H9ITG2_BOMMO, H9IW63_BOMMO, H9IWM3_BOMMO, H9IXK7_BOMMO, H9IXK9_BOMMO, Nwk, H9IXL4_BOMMO, H9IY84_BOMMO, H9J214_BOMMO, H9J215_BOMMO, Os, H9J403_BOMMO, H9J404_BOMMO, H9J5Y8_BOMMO, H9J7X2_BOMMO, H9JAQ9_BOMMO, H9JNU3_BOMMO, H9JNU4_BOMMO, H9JP99_BOMMO, H9JTQ2_BOMMO, H9JTV6_BOMMO, H9JU47_BOMMO, H9JUX3_BOMMO, H9JVN3_BOMMO, H9JY22_BOMMO, H9JY23_BOMMO, Q2F5W7_BOMMO, Hsp19.9 -> Mixed, incl. Receptor recycling, and GTPase-activator protein for Rho-like GTPases
H9ITG2_BOMMO, H9IW63_BOMMO, H9IWM3_BOMMO, H9IXK7_BOMMO, H9IXK9_BOMMO, Nwk, H9IXL4_BOMMO, H9J214_BOMMO, H9J215_BOMMO, Os, H9J403_BOMMO, H9J404_BOMMO, H9J5Y8_BOMMO, H9JAQ9_BOMMO, H9JP99_BOMMO -> Mixed, incl. Receptor recycling, and Transmembrane amino acid transporter protein
H9IWM3_BOMMO, H9IXK7_BOMMO, H9IXK9_BOMMO, Nwk, H9IXL4_BOMMO -> Receptor recycling, and TORC2 signaling
H9J214_BOMMO, H9J215_BOMMO, Os, H9J403_BOMMO, H9J404_BOMMO -> Transmembrane amino acid transporter protein, and FAR-17a/AIG1-like protein
H9IY84_BOMMO, H9J7X2_BOMMO, H9JNU3_BOMMO, H9JNU4_BOMMO, H9JTQ2_BOMMO, H9JTV6_BOMMO, H9JU47_BOMMO, H9JUX3_BOMMO, H9JVN3_BOMMO, H9JY22_BOMMO, H9JY23_BOMMO, Q2F5W7_BOMMO, Hsp19.9 -> Mixed, incl. Regulation of Rac protein signal transduction, and Lipid phosphorylation
H9J7X2_BOMMO, H9JNU4_BOMMO, H9JY22_BOMMO, H9JY23_BOMMO, Q2F5W7_BOMMO -> Regulation of Rac protein signal transduction, and Epithelial cell-cell adhesion
H9IY84_BOMMO, H9JTQ2_BOMMO, H9JTV6_BOMMO, H9JU47_BOMMO, Hsp19.9 -> Mixed, incl. Alpha-crystallin, N-terminal, and Regulation of adherens junction organization
H9ITG0_BOMMO, H9IWS8_BOMMO, H9J2M5_BOMMO, H9J620_BOMMO, H9JCD6_BOMMO, H9JCD7_BOMMO, NAChRa9, H9JEU1_BOMMO, H9JIJ5_BOMMO, H9JIQ9_BOMMO -> Mixed, incl. MIT (microtubule interacting and transport) domain, and Response to peptidoglycan
H9ITG0_BOMMO, H9IWS8_BOMMO, H9JCD6_BOMMO, H9JEU1_BOMMO, H9JIQ9_BOMMO -> Mixed, incl. MIT (microtubule interacting and transport) domain, and Ami_2
H9J2M5_BOMMO, H9J620_BOMMO, H9JCD7_BOMMO, NAChRa9, H9JIJ5_BOMMO -> Mixed, incl. Response to peptidoglycan, and Serotonin and melatonin biosynthesis
H9IV93_BOMMO, H9IWC3_BOMMO, H9IX47_BOMMO, H9IX71_BOMMO, H9J1I3_BOMMO, H9J4Z0_BOMMO, H9J4Z1_BOMMO, H9JIP4_BOMMO, H9JIU6_BOMMO, H9JPW3_BOMMO -> Mixed, incl. DNA/RNA non-specific endonuclease, and Exonuclease
H9IXL0_BOMMO, H9IXL1_BOMMO, H9JEF1_BOMMO, H9JRV0_BOMMO, H9JRV1_BOMMO, H9JXD5_BOMMO -> Mixed, incl. Enhancer of polycomb-like, and Histone H3-K14 acetylation
H9IWC3_BOMMO, H9IX47_BOMMO, H9IX71_BOMMO, H9JIP4_BOMMO, H9JPW3_BOMMO -> Mixed, incl. Exonuclease, and mRNA cleavage and polyadenylation factor CLP1 P-loop
Run, H9ISI8_BOMMO, H9ISJ2_BOMMO, H9IT70_BOMMO, H9IT71_BOMMO, H9IT72_BOMMO, H9IV77_BOMMO, H9IVC4_BOMMO, H9IVR1_BOMMO, H9IW99_BOMMO, H9IWT1_BOMMO, H9IY23_BOMMO, H9IZA5_BOMMO, H9J121_BOMMO, H9J198_BOMMO, H9J4Z2_BOMMO, H9J4Z3_BOMMO, H9J631_BOMMO, H9J633_BOMMO, H9J8H1_BOMMO, H9J8Z7_BOMMO, H9J935_BOMMO, H9JBR6_BOMMO, H9JDD7_BOMMO, H9JEM3_BOMMO, H9JHA8_BOMMO, H9JHB0_BOMMO, H9JHB1_BOMMO, H9JHH3_BOMMO, H9JHH4_BOMMO, H9JIB5_BOMMO, H9JJ64_BOMMO, H9JMF1_BOMMO, H9JMF3_BOMMO, H9JPF9_BOMMO, H9JR43_BOMMO, H9JR61_BOMMO, H9JR73_BOMMO, H9JRG4_BOMMO, H9JRP2_BOMMO, H9JRR7_BOMMO, H9JRW6_BOMMO, H9JUZ6_BOMMO, H9JWF8_BOMMO, H9JWL7_BOMMO, H9JWP5_BOMMO, H9JYC9_BOMMO -> Mixed, incl. RUNX1 regulates transcription of genes involved in BCR signaling, and RUNX1 regulates transcription of genes involved in differentiation of HSCs
